Organism: Necator americanus. Proteins placed by automatic annotation (unreviewed entries).

Sub-pathway: UDP-alpha-D-glucuronate from UDP-alpha-D-glucose
Step 1 of 1: UDP-glucose 6-dehydrogenase (EC 1.1.1.22). Genes: NECAME_01390 (W2TWQ4)
  UDP-alpha-D-glucose + 2 NAD(+) + H2O = UDP-alpha-D-glucuronate + 2 NADH + 3 H(+) [RHEA:23596]

Pathway: UDP-alpha-D-glucuronate biosynthesis (nucleotide-sugar biosynthesis) in Necator americanus.
